Streptomycin biosynthesis - Pontibacillus sp. HMF3514
KEGG pathway pof00521
Organism: Pontibacillus sp. HMF3514 (Prokaryotes > Bacteria > Bacilli > Pontibacillus)
Derived from the reference map by orthology, which does not show that the pathway is active here.
Class: Metabolism > Biosynthesis of other secondary metabolites

Streptomycin is an aminocyclitol-aminoglycoside antibiotic produced by Streptomyces griseus. Streptomycin consists of aminocyclitol (streptidine), 6-deoxyhexose (streptose), and N-methyl-L-glucosamine moieties, which are formed by independent biosynthetic pathways. All of the moieties are derived from D-glucose. The streptidine moiety is synthesized via myo-inositol, which is then oxidized at C-1 and transaminated to give scyllo-inosamine. After phosphorylation, the compound is transamidinated by arginine. The same procedure is repeated at the C-3 position. The streptose moiety is made from D-glucose via a dTDP-glucose pathway. The exact biosynthetic route for the N-methyl-L-glucosamine moiety is unknown, though the biosynthetic gene cluster have been proposed.

## dTDP-L-Rha biosynthesis, Glc-1P => dTDP-L-Rha (module M00793, complete in this genome)
(1) D-Glucose 1-phosphate => dTDP-glucose. dTTP + D-Glucose 1-phosphate <=> Diphosphate + dTDP-glucose (R02328, EC 2.7.7.24). Catalysed by glucose-1-phosphate thymidylyltransferase: rfbA (GS400_17615).
(2) dTDP-glucose => dTDP-4-oxo-6-deoxy-D-glucose. dTDP-glucose <=> dTDP-4-oxo-6-deoxy-D-glucose + H2O (R06513, EC 4.2.1.46). Catalysed by dTDP-glucose 4,6-dehydratase: rfbB (GS400_17600).
(3) dTDP-4-oxo-6-deoxy-D-glucose <=> dTDP-4-dehydro-beta-L-rhamnose (R06514, EC 5.1.3.13). Catalysed by dTDP-4-dehydrorhamnose 3,5-epimerase: rfbC (GS400_17610).
(4) dTDP-4-dehydro-beta-L-rhamnose => dTDP-L-rhamnose. dTDP-L-rhamnose + NADP+ <=> dTDP-4-dehydro-beta-L-rhamnose + NADPH + H+ (R02777, EC 1.1.1.133). Catalysed by dTDP-4-dehydrorhamnose reductase: rfbD (GS400_17605).

## Further reactions
* D-Glucose 1-phosphate <=> D-Glucose 6-phosphate (R08639, EC 5.4.2.2). Catalysed by phosphoglucomutase: GS400_18855.
* 1D-myo-Inositol 3-phosphate => myo-Inositol. 1D-myo-Inositol 3-phosphate + H2O <=> myo-Inositol + Orthophosphate (R01187, EC 3.1.3.25). Catalysed by myo-inositol-1(or 4)-monophosphatase: GS400_08395.
* myo-Inositol => 2,4,6/3,5-Pentahydroxycyclohexanone. myo-Inositol + NAD+ <=> 2,4,6/3,5-Pentahydroxycyclohexanone + NADH + H+ (R01183, EC 1.1.1.18). Catalysed by myo-inositol 2-dehydrogenase / D-chiro-inositol 1-dehydrogenase: iolG (GS400_06450).
* D-Glucose => D-Glucose 6-phosphate. ATP + D-Glucose <=> ADP + D-Glucose 6-phosphate (R00299, EC 2.7.1.2). Catalysed by glucokinase: GS400_13410, GS400_19470.

## Modules complete in this genome
* dTDP-L-Rha biosynthesis, Glc-1P => dTDP-L-Rha (M00793)
